A KEGG organism pathway
Organism: Campylobacter novaezeelandiae (Prokaryotes > Bacteria > Campylobacterota > Campylobacter)
Genes are placed on KEGG's reference pathway by orthology. The organism may not use every step.
Only part of this genome's gene assignments is listed here.

[Reaction sequence 1 (genes listed for only part of it)]
1. UDP-N-acetyl-alpha-D-glucosamine => UDP-3-O-(3-hydroxytetradecanoyl)-N-acetylglucosamine. (3R)-3-Hydroxytetradecanoyl-[acyl-carrier protein] + UDP-N-acetyl-alpha-D-glucosamine <=> Acyl-carrier protein + UDP-3-O-(3-hydroxytetradecanoyl)-N-acetylglucosamine (R04567, EC 2.3.1.129). Catalysed by UDP-N-acetylglucosamine acyltransferase: lpxA (CNZW441b_0326).
2. UDP-3-O-(3-hydroxytetradecanoyl)-N-acetylglucosamine => UDP-3-O-(3-hydroxytetradecanoyl)-D-glucosamine. UDP-3-O-(3-hydroxytetradecanoyl)-N-acetylglucosamine + H2O <=> UDP-3-O-(3-hydroxytetradecanoyl)-D-glucosamine + Acetate (R04587, EC 3.5.1.108). Catalysed by UDP-3-O-[3-hydroxymyristoyl] N-acetylglucosamine deacetylase: lpxC (CNZW441b_0160).
3. UDP-3-O-(3-hydroxytetradecanoyl)-D-glucosamine => UDP-2,3-bis(3-hydroxytetradecanoyl)glucosamine. UDP-3-O-(3-hydroxytetradecanoyl)-D-glucosamine + (3R)-3-Hydroxytetradecanoyl-[acyl-carrier protein] <=> UDP-2,3-bis(3-hydroxytetradecanoyl)glucosamine + Acyl-carrier protein (R04550, EC 2.3.1.191). Catalysed by UDP-3-O-[3-hydroxymyristoyl] glucosamine N-acyltransferase: lpxD (CNZW441b_0812).
4. UDP-2,3-bis(3-hydroxytetradecanoyl)glucosamine => Lipid X. UDP-2,3-bis(3-hydroxytetradecanoyl)glucosamine + H2O <=> UMP + Lipid X (R04549, EC 3.6.1.54). Catalysed by UDP-2,3-diacylglucosamine hydrolase: lpxH (CNZW441b_1370).
5. UDP-2,3-bis(3-hydroxytetradecanoyl)glucosamine + Lipid X => Lipid A disaccharide. UDP-2,3-bis(3-hydroxytetradecanoyl)glucosamine + Lipid X <=> UDP + Lipid A disaccharide (R04606, EC 2.4.1.182). Catalysed by lipid-A-disaccharide synthase: lpxB (CNZW441b_1372).
6. Lipid A disaccharide => 2,3,2'3'-Tetrakis(3-hydroxytetradecanoyl)-D-glucosaminyl-1,6-beta-D-glucosamine 1,4'-bisphosphate. ATP + Lipid A disaccharide <=> ADP + 2,3,2'3'-Tetrakis(3-hydroxytetradecanoyl)-D-glucosaminyl-1,6-beta-D-glucosamine 1,4'-bisphosphate (R04657, EC 2.7.1.130). Catalysed by tetraacyldisaccharide 4'-kinase: lpxK (CNZW441b_0276).
7. 2,3,2'3'-Tetrakis(3-hydroxytetradecanoyl)-D-glucosaminyl-1,6-beta-D-glucosamine 1,4'-bisphosphate => 3-Deoxy-D-manno-octulosonyl-lipid IV(A). 2,3,2'3'-Tetrakis(3-hydroxytetradecanoyl)-D-glucosaminyl-1,6-beta-D-glucosamine 1,4'-bisphosphate + CMP-3-deoxy-D-manno-octulosonate <=> 3-Deoxy-D-manno-octulosonyl-lipid IV(A) + CMP (R04658, EC 2.4.99.12). Catalysed by 3-deoxy-D-manno-octulosonic-acid transferase: kdtA (CNZW441b_0617).
8. 3-Deoxy-D-manno-octulosonyl-lipid IV(A) => KDO2-lipid IVA. 3-Deoxy-D-manno-octulosonyl-lipid IV(A) + CMP-3-deoxy-D-manno-octulosonate <=> KDO2-lipid IVA + CMP (R05074, EC 2.4.99.13). Catalysed by 3-deoxy-D-manno-octulosonic-acid transferase: kdtA.
9. KDO2-lipid IVA => Lauroyl-KDO2-lipid IV(A). Dodecanoyl-[acyl-carrier protein] + KDO2-lipid IVA <=> Lauroyl-KDO2-lipid IV(A) + Acyl-carrier protein (R05146, EC 2.3.1.241). Catalysed by Kdo2-lipid IVA lauroyltransferase/acyltransferase: waaM (CNZW441b_1137).
10. Lauroyl-KDO2-lipid IV(A) => KDO2-lipid A. Reaction R05075.

[Further reactions]
* 1-Dephospho-KDO2-lipid A => 1-PEtN-KDO2-lipid A. Phosphatidylethanolamine + 1-Dephospho-KDO2-lipid A <=> Diacylglycerol + 1-PEtN-KDO2-lipid A (R12202, EC 2.7.8.43). Catalysed by lipid A ethanolaminephosphotransferase: eptC (CNZW441b_0285).
* KDO2-lipid A => KDO2-lipid A 1-(2-aminoethyl diphosphate). Phosphatidylethanolamine + KDO2-lipid A <=> Diacylglycerol + KDO2-lipid A 1-(2-aminoethyl diphosphate) (R11555, EC 2.7.8.43). Catalysed by lipid A ethanolaminephosphotransferase: eptC.
* KDO2-lipid A 1-(2-aminoethyl diphosphate) => KDO2-lipid A 1,4'-bis(2-aminoethyl diphosphate). Phosphatidylethanolamine + KDO2-lipid A 1-(2-aminoethyl diphosphate) <=> Diacylglycerol + KDO2-lipid A 1,4'-bis(2-aminoethyl diphosphate) (R11557, EC 2.7.8.43). Catalysed by lipid A ethanolaminephosphotransferase: eptC.
* Octadecanoyl-[acyl-carrier protein] + H. pylori KDO2-lipid IVA <=> Stearoyl-KDO2-lipid IVA + Acyl-carrier protein (R12193, EC 2.3.1.-). Catalysed by Kdo2-lipid IVA lauroyltransferase/acyltransferase: waaM.
* 3-Deoxy-D-manno-octulosonyl-lipid IV(A) + CMP-3-deoxy-D-manno-octulosonate <=> Di[3-deoxy-D-manno-octulosonyl]-lipid IV(A) + CMP (R06285, EC 2.4.99.13). Catalysed by 3-deoxy-D-manno-octulosonic-acid transferase: kdtA.

[Other genes on the map]
* waaC (CNZW441b_1136): heptosyltransferase I [K02841; EC 2.4.99.23]
* waaF (CNZW441b_1138): heptosyltransferase II [K02843; EC 2.4.99.24]

The pathway described above: Lipopolysaccharide biosynthesis - Campylobacter novaezeelandiae
KEGG pathway cnv00540
Class: Metabolism > Glycan biosynthesis and metabolism
